Protein homeostasis > protein quality control > ribosome-associated chaperone activities > NAC chaperone heterodimer > subunit alpha
Sorghum bicolor, MapMan bin assignment (PLAZA 5.0)

Identifier: 19.1.2.1.1
Parent bin: Protein homeostasis > protein quality control > ribosome-associated chaperone activities > NAC chaperone heterodimer

Genes assigned to this bin (3):
- LOC8060608 (nascent polypeptide-associated complex subunit alpha-like protein 1)
- LOC8082651 (nascent polypeptide-associated complex subunit alpha-like protein 1)
- LOC8085725 (nascent polypeptide-associated complex subunit alpha-like protein 4)
